Organism: Rattus norvegicus

Receptors in cell-cell communication lists:
- Cxcr6: listed by ConnectomeDB2025; inferred from the human pair; PMID 11017100, 11290797, 14625285, 15128749

Ligand: Cxcl16
Protein name: C-X-C motif chemokine 16